# Phenylalanine metabolism - Empidonax traillii (willow flycatcher)
KEGG pathway etl00360
Organism: Empidonax traillii (willow flycatcher) (Eukaryotes > Animals > Birds > Passeriformes)
The steps and any description are KEGG's general ones. This genome's genes are matched to them by orthology.
Class: Metabolism > Amino acid metabolism

Reactions:
* Phenylpyruvate <=> L-Phenylalanine. L-Phenylalanine + 2-Oxoglutarate <=> Phenylpyruvate + L-Glutamate (R00694, EC 2.6.1.1, 2.6.1.5). Catalysed by tyrosine aminotransferase: TAT (114067536); aspartate aminotransferase, cytoplasmic: GOT1 (114070981); aspartate aminotransferase, mitochondrial: GOT2 (114063436).
* Phenylpyruvate => 2-Hydroxyphenylacetate. Phenylpyruvate + Oxygen <=> 2-Hydroxyphenylacetate + CO2 (R01372, EC 1.13.11.27). Catalysed by 4-hydroxyphenylpyruvate dioxygenase: HPD (114054980).
* Phenylacetaldehyde <=> Phenylacetic acid. Phenylacetaldehyde + NAD+ + H2O <=> Phenylacetic acid + NADH + H+ (R02536, EC 1.2.1.5). Catalysed by aldehyde dehydrogenase (NAD(P)+): 114067945, 114067950.
* Phenylacetaldehyde <=> Phenylacetic acid. Phenylacetaldehyde + NADP+ + H2O <=> Phenylacetic acid + NADPH + H+ (R02537, EC 1.2.1.5). Catalysed by aldehyde dehydrogenase (NAD(P)+): 114067945, 114067950.
* Phenylpyruvate <=> 2-Hydroxy-3-phenylpropenoate (R01378, EC 5.3.2.1). Catalysed by phenylpyruvate tautomerase: 114061538, 114061539.
* L-Phenylalanine => Phenethylamine. L-Phenylalanine <=> Phenethylamine + CO2 (R00699, EC 4.1.1.28). Catalysed by aromatic-L-amino-acid/L-tryptophan decarboxylase: DDC (114055148).
* Phenethylamine <=> Phenylacetaldehyde. Phenethylamine + Oxygen + H2O <=> Phenylacetaldehyde + Ammonia + Hydrogen peroxide (R02613, EC 1.4.3.21, 1.4.3.4). Catalysed by monoamine oxidase: 114056825, 114056886; primary-amine oxidase: 114073140, 114073141.
* L-Phenylalanine => L-Tyrosine. Tetrahydrobiopterin + L-Phenylalanine + Oxygen <=> Dihydrobiopterin + L-Tyrosine + H2O (R01795, EC 1.14.16.1). Catalysed by phenylalanine-4-hydroxylase: PAH (114056147).
